Organism: Celeribacter marinus. Proteins placed by automatic annotation (unreviewed entries).

Member: cytochrome-c oxidase (EC 7.1.1.9). Genes: IMCC12053_1245 (A0A0P0AAK5)
  4 Fe(II)-[cytochrome c] + O2 + 8 H(+)(in) = 4 Fe(III)-[cytochrome c] + 2 H2O + 4 H(+)(out) [RHEA:11436]
Other members. Genes: IMCC12053_1242 (A0A0N9ZHF4)

Pathway: oxidative phosphorylation (energy metabolism) in Celeribacter marinus.
